Organism: Thermincola carboxydiphila. Proteins placed by automatic annotation (unreviewed entries).

Sub-pathway: isocitrate from oxaloacetate
Step 1 of 2: citrate synthase (unknown stereospecificity) (EC 2.3.3.16); citrate (Si)-synthase (EC 2.3.3.1). Genes: Tfer_1291 (A0A0L6W391)
  oxaloacetate + acetyl-CoA + H2O = citrate + CoA + H(+) [RHEA:16845]

Not placed at a step:
Other members. Genes: Tfer_2850 (A0A0L6VZM5)

Pathway: tricarboxylic acid cycle (carbohydrate metabolism) in Thermincola carboxydiphila.
